Pathway: Glutathione metabolism - Pseudomonas corrugata
KEGG pathway pcg00480
Organism: Pseudomonas corrugata (Prokaryotes > Bacteria > other Gammaproteobacteria > Pseudomonas)
Projected from a reference pathway through KEGG orthologs, so not all of it need apply to this organism.
Only part of this genome's gene assignments is listed here.
Class: Metabolism > Metabolism of other amino acids

Reactions
  L-Glutamate => gamma-L-Glutamyl-L-cysteine. ATP + L-Glutamate + L-Cysteine <=> ADP + Orthophosphate + gamma-L-Glutamyl-L-cysteine (R00894, EC 6.3.2.2). Catalysed by glutamate---cysteine ligase: AXG94_16550.
  Cys-Gly => Glycine + L-Cysteine. Cys-Gly + H2O <=> L-Cysteine + Glycine (R00899, EC 3.4.11.2). Catalysed by aminopeptidase N: pepN (AXG94_03960).
  RX + Glutathione => R-S-Glutathione. RX + Glutathione <=> Halide + R-S-Glutathione (R03522, EC 2.5.1.18). Catalysed by glutathione S-transferase: AXG94_07025, AXG94_07260, AXG94_08405, AXG94_09265, AXG94_14235, AXG94_14985, AXG94_15215.
  R-S-Cysteinylglycine => S-Substituted L-cysteine + Glycine. R-S-Cysteinylglycine + H2O <=> S-Substituted L-cysteine + Glycine (R04951, EC 3.4.11.2). Catalysed by aminopeptidase N: pepN.
  Glutathione <=> Cys-Gly + 5-Oxoproline (R11861, EC 4.3.2.7). Catalysed by glutathione-specific gamma-glutamylcyclotransferase: AXG94_14040.
  NADP+ => NADPH. beta-D-Glucose 6-phosphate + NADP+ <=> D-Glucono-1,5-lactone 6-phosphate + NADPH + H+ (R02736, EC 1.1.1.363, 1.1.1.49). Catalysed by glucose-6-phosphate 1-dehydrogenase: AXG94_22050.
  L-Ornithine => Putrescine. L-Ornithine <=> Putrescine + CO2 (R00670, EC 4.1.1.17). Catalysed by ornithine decarboxylase: AXG94_19560.
  Putrescine => Spermidine. S-Adenosylmethioninamine + Putrescine <=> 5'-Methylthioadenosine + Spermidine (R01920, EC 2.5.1.16). Catalysed by spermidine synthase: AXG94_23570.
  Cadaverine => Aminopropylcadaverine. S-Adenosylmethioninamine + Cadaverine <=> 5'-Methylthioadenosine + Aminopropylcadaverine (R08359, EC 2.5.1.16). Catalysed by spermidine synthase: AXG94_23570.
